Protoheme biosynthesis in Brochothrix campestris FSL F6-1037

Class: Porphyrin-containing compound metabolism. Proteins placed by automatic annotation (unreviewed entries).

Member: coproporphyrinogen III oxidase (coproporphyrin-forming) (EC 1.3.3.15). Genes: BCAMP_08365 (W7CSZ8), BCAMP_08375 (W7D0Y3)
  coproporphyrinogen III + 3 O2 = coproporphyrin III + 3 H2O2 [RHEA:43436]
Member: coproporphyrin ferrochelatase (EC 4.99.1.9). Genes: cpfC (BCAMP_08380, W7CHQ9)
  Fe-coproporphyrin III + 2 H(+) = coproporphyrin III + Fe(2+) [RHEA:49572]
